Phospholipid metabolism in Janthinobacterium agaricidamnosum

Class: Lipid metabolism. Proteins placed by automatic annotation (unreviewed entries).

Member: acyl phosphate:glycerol-3-phosphate acyltransferase (EC 2.3.1.275). Genes: plsY (D9M09_22195, A0A3G2ED50)
  an acyl phosphate + sn-glycerol 3-phosphate = a 1-acyl-sn-glycero-3-phosphate + phosphate [RHEA:34075]
Member: phosphate acyltransferase (EC 2.3.1.274). Genes: plsX (D9M09_17470, A0A3G2EBP3)
  a fatty acyl-[ACP] + phosphate = an acyl phosphate + holo-[ACP] [RHEA:42292]
